EMBL GEMs Erythrobacter flavus VG1: Murein Biosynthesis
Organism: Erythrobacter flavus VG1
12 reactions and 7 genes.
The model file names no subsystems; reactions are grouped by the subsystem or pathway that their identifiers have in BiGG, VMH, KEGG or MetaCyc, so a group may be only a fragment of its pathway.

reaction | equation | compartment | EC | gene rule | PMID
MDDCP5pp: Murein D,D-carboxypeptidase (murein5p3p) (periplasm) | H2O + Two linked disacharide pentapeptide and tripeptide murein units (uncrosslinked, middle of chain) => D-Alanine + Two linked disacharide tetrapeptide and tripeptide murein units (uncrosslinked, middle of chain) | periplasm | 3.4.16.4 | WP_094063076.1 | -
MLDCP2Bpp: Murein L,D-carboxypeptidase (murein4p3p) (periplasm) | H2O + Two linked disacharide tetrapeptide and tripeptide murein units (uncrosslinked, middle of chain) => D-Alanine + Two linked disacharide tripeptide murein units (uncrosslinked, middle of chain) | periplasm | 3.4.17.13 | - | -
MPTG: Murein polymerizing transglycosylase | 2 Undecaprenyl-diphospho-N-acetylmuramoyl-(N-acetylglucosamine)-L-ala-D-glu-meso-2,6-diaminopimeloyl-D-ala-D-ala [cytosol] => 2 H+ [cytosol] + 2 Undecaprenyl diphosphate [cytosol] + Two linked disacharide pentapeptide murein units (uncrosslinked, middle of chain) [periplasm] | several | - | WP_094062525.1 or (WP_094063011.1 and WP_094063910.1) | -
MCTP1App: Murein crosslinking transpeptidase 1A:(A2pm->D-ala) (periplasm) | Two linked disacharide pentapeptide murein units (uncrosslinked, middle of chain) => D-Alanine + Two disacharide linked murein units, pentapeptide crosslinked tetrapeptide (A2pm->D-ala) (middle of chain) | periplasm | - | WP_067463168.1 or WP_094063011.1 or WP_094063120.1 | -
MDDCP1pp: Murein D,D-carboxypeptidase (murein5px4p) (periplasm) | H2O + Two disacharide linked murein units, pentapeptide crosslinked tetrapeptide (A2pm->D-ala) (middle of chain) => D-Alanine + Two disacharide linked murein units, tetrapeptide corsslinked tetrapeptide (A2pm->D-ala) (middle of chain) | periplasm | 3.4.16.4 | WP_094063076.1 | -
MCTP1Bpp: Murein crosslinking transpeptidase 1B:(A2pm->A2pm) (periplasm) | Two linked disacharide pentapeptide murein units (uncrosslinked, middle of chain) => D-Alanyl-D-alanine + Two disacharide linked murein units, pentapeptide corsslinked tripeptide (A2pm->A2pm) (middle of chain) | periplasm | - | WP_094063011.1 or WP_094063120.1 | -
MDDCP3pp: Murein D,D-carboxypeptidase (murein5p5p) (periplasm) | H2O + Two linked disacharide pentapeptide murein units (uncrosslinked, middle of chain) => D-Alanine + Two linked disacharide pentapeptide and tetrapeptide murein units (uncrosslinked, middle of chain) | periplasm | 3.4.16.4 | WP_094063076.1 | -
MDDCP4pp: Murein D,D-carboxypeptidase (murein5p4p) (periplasm) | H2O + Two linked disacharide pentapeptide and tetrapeptide murein units (uncrosslinked, middle of chain) => D-Alanine + Two linked disacharide tetrapeptide murein units (uncrosslinked, middle of chain) | periplasm | 3.4.16.4 | WP_094063076.1 | -
MLDCP1Bpp: Murein L,D-carboxypeptidase (murein4p4p) (periplasm) | H2O + Two linked disacharide tetrapeptide murein units (uncrosslinked, middle of chain) => D-Alanine + Two linked disacharide tetrapeptide and tripeptide murein units (uncrosslinked, middle of chain) | periplasm | 3.4.17.13 | - | -
MPTG2: Murein polymerizing transglycosylase 2 (three linked units) | Undecaprenyl-diphospho-N-acetylmuramoyl-(N-acetylglucosamine)-L-ala-D-glu-meso-2,6-diaminopimeloyl-D-ala-D-ala [cytosol] + Two linked disacharide pentapeptide murein units (uncrosslinked, middle of chain) [periplasm] => H+ [cytosol] + Undecaprenyl diphosphate [cytosol] + Three linked disacharide pentapeptide murein units (uncrosslinked, middle of chain) [periplasm] | several | - | WP_094063603.1 or (WP_094063011.1 and WP_094063910.1) | -
MCTP2App: Murein crosslinking transpeptidase 1A:(A2pm->D-ala) (periplasm) | Three linked disacharide pentapeptide murein units (uncrosslinked, middle of chain) => 2 D-Alanine + Three disacharide linked murein units (pentapeptide crosslinked tetrapeptide (A2pm->D-ala) tetrapeptide corsslinked tetrapeptide (A2pm->D-ala)) (middle of chain) | periplasm | - | WP_067463168.1 or WP_094063011.1 or WP_094063120.1 | -
MDDCP2pp: Murein D,D-carboxypeptidase (murein5px4px4p) (periplasm) | H2O + Three disacharide linked murein units (pentapeptide crosslinked tetrapeptide (A2pm->D-ala) tetrapeptide corsslinked tetrapeptide (A2pm->D-ala)) (middle of chain) => D-Alanine + Three disacharide linked murein units (tetrapeptide crosslinked tetrapeptide (A2pm->D-ala) & tetrapeptide corsslinked tetrapeptide (A2pm->D-ala)) (middle of chain) | periplasm | 3.4.16.4 | WP_094063076.1 | -

Genes: WP_067463168.1, WP_094063011.1, WP_094063120.1, WP_094063076.1, WP_094062525.1, WP_094063910.1, WP_094063603.1